Organism: Shewanella loihica PV-4. Proteins placed by automatic annotation (unreviewed entries).

Sub-pathway: ppGpp from GDP
Step 1 of 1: guanosine-3',5'-bis(diphosphate) 3'-diphosphatase (EC 3.1.7.2). Genes: Shew_3499 (A3QIR7)
  guanosine 3',5'-bis(diphosphate) + H2O = GDP + diphosphate + H(+) [RHEA:14253]

Pathway: ppGpp biosynthesis (purine metabolism) in Shewanella loihica PV-4.
